EMBL GEMs Desulfosporosinus orientis DSM 765: Glycine, serine and threonine metabolism
Organism: Desulfosporosinus orientis DSM 765
3 reactions and 7 genes.
The model file names no subsystems; reactions are grouped by the subsystem or pathway that their identifiers have in BiGG, VMH, KEGG or MetaCyc, so a group may be only a fragment of its pathway.

reaction | equation | compartment | EC | gene rule | PMID
Betaine-aldehyde dehydrogenase | Betaine aldehyde + H2O + NAD+ => Glycine betaine + 2 H+ + NADH | cytosol | 1.2.1.8 | WP_014185304.1 | -
Glycine-cleavage complex | Glycine + H+ + Lipoylprotein => CO2 + S Aminomethyldihydrolipoylprotein | cytosol | 1.4.4.2 | (WP_014183729.1 and WP_014183733.1 and WP_014187000.1 and WP_014187001.1) or (WP_014183729.1 and WP_014186564.1 and WP_014187000.1 and WP_014187001.1) | -
Dihydrolipoamide dehydrogenase | NAD+ + Dihydrolipoyl carrier protein LarG => H+ + NADH + Lipoyl carrier protein LarG | cytosol | - | WP_014186564.1 and WP_014187036.1 | -